Heme A biosynthesis in Kaustia mangrovi

Class: Porphyrin-containing compound metabolism. Proteins placed by automatic annotation (unreviewed entries).

Sub-pathway: heme A from heme O
Step 1 of 1: heme a synthase (EC 1.17.99.9). Genes: ctaA (HW532_21140, A0A7S8C8Q1)
  Fe(II)-heme o + 2 A + H2O = Fe(II)-heme a + 2 AH2 [RHEA:63388]
